Organism: Mus musculus (translated from human by orthology)

Regulation collected from pathway and interaction resources:
Foxp3 (Forkhead box protein P3) regulates transcription of [this gene product] [HTRIdb; PMID 20554955]

Target: Lrrn4cl
Identifier: Q3TYX2
Protein name: LRRN4 C-terminal-like protein